Organism: Homo sapiens
Evidence: text mining, prediction, high-throughput screens or automatic expansion of pathway diagrams; not curated as such by hand

Text-mined or predicted regulation:
1. Transcription factors without a cited paper, each regulates transcription of [this gene product]: ARID2 [ReMap, DoRothEA confidence D]; CEBPA, CTCF, E2F1, EGR1, ETS1, FOS, FOXA1, GATA3, HNF4A, RUNX1, SOX2, STAT1, TAL1, TFAP2C, TP53, ZNF263 [PAZAR, DoRothEA confidence D]; NRF1 [ENCODE-proximal]

Target: SAMTOR
Identifier: Q1RMZ1
Protein name: S-adenosylmethionine sensor upstream of mTORC1